Regulon: Dusal.0026s00012 targets
Species: Dunaliella salina
Database: PlantRegMap
Method: promoter scan with the factor's binding motif, no further support

Genes with the motif in their promoter (125):
Dusal.0031s00032, Dusal.0104s00007, Dusal.0494s00012, Dusal.0195s00010, Dusal.0904s00002, Dusal.0070s00025, Dusal.1402s00001, Dusal.0175s00001, Dusal.1729s00001, Dusal.1530s00001, Dusal.0403s00004, Dusal.0343s00003, Dusal.1098s00001, Dusal.0359s00010, Dusal.0533s00011, Dusal.0199s00003, Dusal.0322s00009, Dusal.0597s00002, Dusal.0023s00018, Dusal.0078s00018, Dusal.0196s00004, Dusal.0359s00009, Dusal.0258s00005, Dusal.0105s00012, Dusal.0838s00001,
Dusal.0082s00019, Dusal.0088s00011, Dusal.0059s00003, Dusal.0721s00007, Dusal.0630s00002, Dusal.1591s00002, Dusal.0835s00002, Dusal.0059s00002, Dusal.0262s00016, Dusal.0098s00030, Dusal.0205s00007, Dusal.0098s00002, Dusal.0007s00006, Dusal.1199s00003, Dusal.0417s00013, Dusal.0011s00006, Dusal.0475s00002, Dusal.1178s00001, Dusal.0324s00002, Dusal.0258s00007, Dusal.0764s00006, Dusal.0007s00042, Dusal.0872s00001, Dusal.0306s00012, Dusal.1199s00002,
Dusal.0164s00016, Dusal.0484s00009, Dusal.0111s00007, Dusal.0139s00004, Dusal.0347s00016, Dusal.1270s00001, Dusal.0068s00014, Dusal.0222s00005, Dusal.0639s00001, Dusal.0148s00008, Dusal.0428s00004, Dusal.4073s00001, Dusal.0523s00008, Dusal.1059s00002, Dusal.0106s00023, Dusal.3971s00001, Dusal.0195s00009, Dusal.3391s00001, Dusal.0226s00007, Dusal.0209s00001, Dusal.0423s00007, Dusal.0757s00012, Dusal.0231s00015, Dusal.0076s00018, Dusal.0031s00009,
Dusal.0196s00005, Dusal.0330s00012, Dusal.0167s00011, Dusal.0474s00001, Dusal.1393s00003, Dusal.1737s00001, Dusal.0308s00010, Dusal.0169s00030, Dusal.0244s00005, Dusal.0617s00007, Dusal.0428s00003, Dusal.0116s00003, Dusal.0018s00017, Dusal.0063s00023, Dusal.0381s00007, Dusal.0942s00005, Dusal.0626s00003, Dusal.0217s00014, Dusal.0121s00004, Dusal.0625s00005, Dusal.0442s00007, Dusal.1283s00002, Dusal.0630s00001, Dusal.0474s00002, Dusal.0171s00008,
Dusal.0366s00006, Dusal.0339s00006, Dusal.0475s00003, Dusal.0781s00012, Dusal.0233s00019, Dusal.0525s00010, Dusal.0156s00010, Dusal.0265s00017, Dusal.0205s00011, Dusal.0396s00015, Dusal.0386s00003, Dusal.0488s00007, Dusal.0961s00001, Dusal.0012s00014, Dusal.0598s00007, Dusal.0041s00003, Dusal.0212s00007, Dusal.0257s00020, Dusal.0225s00010, Dusal.0056s00023, Dusal.0545s00008, Dusal.0778s00004, Dusal.0169s00025, Dusal.0353s00005, Dusal.0486s00002
